Lipopolysaccharide Biosynthesis / Recycling in Roseovarius azorensis DSM 100674
Subsystem of EMBL GEMs Roseovarius azorensis DSM 100674, a genome-scale metabolic model of Roseovarius azorensis DSM 100674. It holds 15 reactions and 9 genes.
The model file names no subsystems; reactions are grouped by the subsystem or pathway that their identifiers have in BiGG, VMH, KEGG or MetaCyc, so a group may be only a fragment of its pathway.

reaction | equation | compartment | EC | gene rule | PMID
KDOPS: 3-deoxy -D-manno-octulosonic -acid 8-phosphate synthase | D-Arabinose 5-phosphate + H2O + Phosphoenolpyruvate => 3-Deoxy-D-manno-octulosonate 8-phosphate + Phosphate | cytosol | 2.5.1.55 | WP_093038860.1 | -
KDOPP: 3-deoxy-manno-octulosonate-8-phosphatase | H2O + 3-Deoxy-D-manno-octulosonate 8-phosphate => 3-Deoxy-D-manno-2-octulosonate + Phosphate | cytosol | 3.1.3.45 | - | -
KDOCT2: 3-deoxy-manno-octulosonate cytidylyltransferase | CTP + 3-Deoxy-D-manno-2-octulosonate => CMP-3-deoxy-D-manno-octulosonate + Diphosphate | cytosol | 2.7.7.38 | WP_093035210.1 | -
MOAT: 3-deoxy-D-manno-octulosonic acid transferase | CMP-3-deoxy-D-manno-octulosonate + 2,3,2'3'-Tetrakis(beta-hydroxymyristoyl)-D-glucosaminyl-1,6-beta-D-glucosamine 1,4'-bisphosphate => CMP + H+ + KDO-lipid IV(A) | cytosol | 2.4.99.12 | WP_093034120.1 | -
MOAT2: 3-deoxy-D-manno-octulosonic acid transferase | CMP-3-deoxy-D-manno-octulosonate + KDO-lipid IV(A) => CMP + H+ + KDO(2)-lipid IV(A) | cytosol | 2.4.99.13 | WP_093034120.1 | -
OGLT: Galactosyltransferase LPS O antigen biosynthesis | Undecaprenyl phosphate + UDPgalactose => UMP + Undecaprenyl-diphosphate-galactose | cytosol | - | - | -
ORLT: Rhamnosyl transferase LPS O antigen biosynthesis | DTDP-L-rhamnose + Undecaprenyl-diphosphate-galactose => DTDP + H+ + Undecaprenyl-diphosphate-galactose-rhamnose | cytosol | - | - | -
OMLT: Mannosyl transferase LPS O antigen biosynthesis | GDP-D-mannose + Undecaprenyl-diphosphate-galactose-rhamnose => GDP + H+ + Undecaprenyl-diphosphate-galactose-rhamnose-mannose | cytosol | - | - | -
OALT: Abequosyl transferase LPS O antigen biosynthesis | Undecaprenyl-diphosphate-galactose-rhamnose-mannose + CDP-abequose => CDP + H+ + Undecaprenyl diphosphate galactose-rhamnose-mannose-abequose | cytosol | - | - | -
UAGAAT: UDP-N-acetylglucosamine acyltransferase | (R)-3-Hydroxytetradecanoyl-[acyl-carrier protein] + UDP-N-acetyl-D-glucosamine <=> Acyl carrier protein + UDP-3-O-(3-hydroxytetradecanoyl)-N-acetylglucosamine | cytosol | 2.3.1.129 | WP_093033508.1 or (WP_037243286.1 and WP_093033508.1) | -
UHGADA: UDP-3-O-acetylglucosamine deacetylase | H2O + UDP-3-O-(3-hydroxytetradecanoyl)-N-acetylglucosamine => Acetate + UDP-3-O-(3-hydroxytetradecanoyl)-D-glucosamine | cytosol | 3.5.1.108 | WP_093030638.1 | -
U23GAAT: UDP-3-O-(3-hydroxymyristoyl)glucosamine acyltransferase | (R)-3-Hydroxytetradecanoyl-[acyl-carrier protein] + UDP-3-O-(3-hydroxytetradecanoyl)-D-glucosamine => Acyl carrier protein + H+ + UDP-2,3-bis(3-hydroxytetradecanoyl)glucosamine | cytosol | 2.3.1.191 | WP_093038788.1 | -
LPADSS: Lipid A disaccaride synthase | 2,3-Bis(3-hydroxytetradecanoyl)-beta-D-glucosaminyl 1-phosphate + UDP-2,3-bis(3-hydroxytetradecanoyl)glucosamine => H+ + Lipid A Disaccharide + UDP | cytosol | 2.4.1.182 | WP_093033502.1 | -
TDSK: Tetraacyldisaccharide 4'kinase | ATP + Lipid A Disaccharide => ADP + H+ + 2,3,2'3'-Tetrakis(beta-hydroxymyristoyl)-D-glucosaminyl-1,6-beta-D-glucosamine 1,4'-bisphosphate | cytosol | 2.7.1.130 | WP_093035079.1 | -
USHD: UDP-sugar hydrolase | H2O + UDP-2,3-bis(3-hydroxytetradecanoyl)glucosamine => 2 H+ + 2,3-Bis(3-hydroxytetradecanoyl)-beta-D-glucosaminyl 1-phosphate + UMP | cytosol | 3.6.1.54 | - | -

Genes: WP_093035210.1, WP_093038860.1, WP_093033502.1, WP_093034120.1, WP_093035079.1, WP_093038788.1, WP_093033508.1, WP_037243286.1, WP_093030638.1